MapMan bin: Cell cycle > organelle machineries > organelle fission > mitochondrion and peroxisome division > FIS1 DRP3-recruiting factor
Species: Arabidopsis thaliana
Database: MapMan bin assignment (Mercator4 X4, Ensembl Plants 39)
Identifier: 13.5.2.1.2
Parent bin: Cell cycle > organelle machineries > organelle fission > mitochondrion and peroxisome division

Genes assigned to this bin (2):
- FIS1B (Tetratricopeptide repeat (TPR)-like superfamily protein)
- BIGYIN (Tetratricopeptide repeat (TPR)-like superfamily protein)
